Organism: Convivina intestini. Proteins placed by automatic annotation (unreviewed entries).

Member: glycine hydroxymethyltransferase (EC 2.1.2.1). Genes: glyA (C7384_101130, A0A2U1DEV7)
  (6R)-5,10-methylene-5,6,7,8-tetrahydrofolate + glycine + H2O = (6S)-5,6,7,8-tetrahydrofolate + L-serine [RHEA:15481]
Member: methylenetetrahydrofolate reductase (NADH) (EC 1.5.1.54); methylenetetrahydrofolate reductase [NAD(P)H] (EC 1.5.1.20). Genes: C7384_10493 (A0A2U1D9J5), C7384_10340 (A0A2U1DBI0)
  (6S)-5-methyl-5,6,7,8-tetrahydrofolate + NAD(+) = (6R)-5,10-methylene-5,6,7,8-tetrahydrofolate + NADH + H(+) [RHEA:19821]
Member: formate--tetrahydrofolate ligase (EC 6.3.4.3). Genes: fhs (C7384_101219, A0A2U1DF60)
  (6S)-5,6,7,8-tetrahydrofolate + formate + ATP = (6R)-10-formyltetrahydrofolate + ADP + phosphate [RHEA:20221]
Member: methenyltetrahydrofolate cyclohydrolase (EC 3.5.4.9); methylenetetrahydrofolate dehydrogenase (NADP(+)) (EC 1.5.1.5). Genes: folD (C7384_10912, A0A2U1D5W3)
  (6R)-5,10-methenyltetrahydrofolate + H2O = (6R)-10-formyltetrahydrofolate + H(+) [RHEA:23700]
  (6R)-5,10-methylene-5,6,7,8-tetrahydrofolate + NADP(+) = (6R)-5,10-methenyltetrahydrofolate + NADPH [RHEA:22812]

Pathway: tetrahydrofolate interconversion (one-carbon metabolism) in Convivina intestini.
